Protein biosynthesis > organelle machinery > mitochondrial ribosome biogenesis > small ribosomal subunit proteome > component mS82
Beta vulgaris subsp. vulgaris, MapMan bin assignment (MapMan store resource 534)

Identifier: 17.6.1.3.32
Parent bin: Protein biosynthesis > organelle machinery > mitochondrial ribosome biogenesis > small ribosomal subunit proteome

Genes assigned to this bin (1):
- bv1_018020_upep
